Protein biosynthesis > ribosome biogenesis > small ribosomal subunit (SSU) > SSU processome > pre-40S ribosomal subunit nuclear assembly > assembly factor (FAP7)
Oryza alta, MapMan bin assignment (PLAZA 5.0)

Identifier: 17.1.3.2.1.15
Parent bin: Protein biosynthesis > ribosome biogenesis > small ribosomal subunit (SSU) > SSU processome > pre-40S ribosomal subunit nuclear assembly

Genes assigned to this bin (2):
- GWHGAZTO090883
- GWHGAZTO043309
